A KEGG organism pathway
Organism: Streptomyces flavofungini (Prokaryotes > Bacteria > Actinomycetota > Streptomyces)
Genes are placed on KEGG's reference pathway by orthology. The organism may not use every step.

Genes:
* QUY26_19735: single-stranded DNA-binding protein [K03111]
* QUY26_25835: single-stranded DNA-binding protein [K03111]
* recF (QUY26_19580): DNA replication/repair protein RecF [K03629]
* recO (QUY26_26845): DNA repair protein RecO [K03584]
* recR (QUY26_18095): recombination mediator RecR [K06187]
* recA (QUY26_09630): recombinase RecA [K03553]
* polA (QUY26_30230): DNA polymerase I [K02335; EC 2.7.7.7]
* ruvA (QUY26_33510): Holliday junction branch migration protein RuvA [K03550]
* ruvB (QUY26_33515): Holliday junction branch migration DNA helicase RuvB [K03551; EC 5.6.2.4]
* ruvC (QUY26_33505): crossover junction endodeoxyribonuclease RuvC [K01159; EC 3.1.21.10]
* recG (QUY26_10510): ATP-dependent DNA helicase RecG [K03655; EC 5.6.2.4]
* QUY26_25695: ATP-dependent RecD-like DNA helicase [K03581; EC 3.1.11.5]
* dnaE (QUY26_29825): DNA polymerase III subunit alpha [K02337; EC 2.7.7.7]
* dnaN (QUY26_19590): DNA polymerase III subunit beta [K02338; EC 2.7.7.7]
* QUY26_20630: DNA polymerase III subunit gamma and tau [K02343; EC 2.7.7.7]
* holA (QUY26_26560): DNA polymerase III subunit delta [K02340; EC 2.7.7.7]
* QUY26_17505: DNA polymerase III subunit delta' [K02341; EC 2.7.7.7]
* QUY26_08075: 3'-5' exonuclease [K02342; EC 2.7.7.7]
* QUY26_31270: DEDDh family exonuclease [K02342; EC 2.7.7.7]
* QUY26_33425: exonuclease domain-containing protein [K02342; EC 2.7.7.7]
* QUY26_33770: primosomal protein N' [K04066; EC 5.6.2.4]

The pathway described above: Homologous recombination - Streptomyces flavofungini
KEGG pathway sfp03440
Class: Genetic Information Processing > Replication and repair
